EMBL GEMs Weissella kandleri DSM 20593: Sterol Biosynthesis
Organism: Weissella kandleri DSM 20593
6 reactions and 3 genes.
The model file names no subsystems; reactions are grouped by the subsystem or pathway that their identifiers have in BiGG, VMH, KEGG or MetaCyc, so a group may be only a fragment of its pathway.

- ATP + R Mevalonate -> ADP + H+ + R 5 Phosphomevalonate in the cytosol. Mevalonate kinase  atp (EC 2.7.1.36), encoded by WP_083485526.1.
- ATP + R 5 Phosphomevalonate -> ADP + R 5 Diphosphomevalonate in the cytosol. Phosphomevalonate kinase (EC 2.7.4.2), encoded by WP_057753671.1.
- ATP + R 5 Diphosphomevalonate -> ADP + CO2 + Isopentenyl diphosphate + Phosphate in the cytosol. Diphosphomevalonate decarboxylase (EC 4.1.1.33), encoded by WP_057753674.1.
- CTP + R Mevalonate -> CDP + H+ + R 5 Phosphomevalonate in the cytosol. Mevalonate kinase  ctp (EC 2.7.1.36), encoded by WP_083485526.1.
- GTP + R Mevalonate -> GDP + H+ + R 5 Phosphomevalonate in the cytosol. Mevalonate kinase  gtp (EC 2.7.1.36), encoded by WP_083485526.1.
- UTP + R Mevalonate -> H+ + UDP + R 5 Phosphomevalonate in the cytosol. Mevalonate kinase  utp (EC 2.7.1.36), encoded by WP_083485526.1.

Genes: WP_057753674.1, WP_083485526.1, WP_057753671.1